Protoporphyrin-IX biosynthesis in Micromonospora palomenae

Class: Porphyrin-containing compound metabolism. Proteins placed by automatic annotation (unreviewed entries).

Sub-pathway: 5-aminolevulinate from L-glutamyl-tRNA(Glu)
Step 1 of 2: glutamyl-tRNA reductase (EC 1.2.1.70). Genes: hemA (FHX75_121743, A0A561WH63)
  (S)-4-amino-5-oxopentanoate + tRNA(Glu) + NADP(+) = L-glutamyl-tRNA(Glu) + NADPH + H(+) [RHEA:12344]
Step 2 of 2: glutamate-1-semialdehyde 2,1-aminomutase (EC 5.4.3.8). Genes: hemL (FHX75_12825, A0A561WEK5)
  (S)-4-amino-5-oxopentanoate = 5-aminolevulinate [RHEA:14265]

Sub-pathway: coproporphyrinogen-III from 5-aminolevulinate
Step 1 of 4: porphobilinogen synthase (EC 4.2.1.24). Genes: FHX75_121746 (A0A561WH56)
  2 5-aminolevulinate = porphobilinogen + 2 H2O + H(+) [RHEA:24064]
Step 4 of 4: uroporphyrinogen decarboxylase (EC 4.1.1.37). Genes: hemE (FHX75_14164, A0A561VJP5)
  uroporphyrinogen III + 4 H(+) = coproporphyrinogen III + 4 CO2 [RHEA:19865]
